LPS lipid A biosynthesis in Pseudobacter ginsenosidimutans

Class: Bacterial outer membrane biogenesis. Proteins placed by automatic annotation (unreviewed entries).

Member: UDP-3-O-(3-hydroxymyristoyl)glucosamine N-acyltransferase (EC 2.3.1.191). Genes: lpxD (EV199_3081, A0A4Q7MVT9)
  a UDP-3-O-[(3R)-3-hydroxyacyl]-alpha-D-glucosamine + a (3R)-hydroxyacyl-[ACP] = a UDP-2-N,3-O-bis[(3R)-3-hydroxyacyl]-alpha-D-glucosamine + holo-[ACP] + H(+) [RHEA:53836]
